Organism: Daucus carota
Source: MapMan bin assignment (PLAZA 5.0)

Genes assigned to this bin (2):
- DCAR_016767
- DCAR_013907

MapMan bin: Photosynthesis > photophosphorylation > photosystem II > repair and reassembly cycle > protease (FtsH1/5)
Identifier: 1.1.1.4.1
Parent bin: Photosynthesis > photophosphorylation > photosystem II > repair and reassembly cycle
